RNA biosynthesis > organelle machinery > RNA polymerase activities > plastid-encoded RNA polymerase (PEP) complex > essential co-factor components > component PAP6/FLN1
Anthoceros agrestis, MapMan bin assignment (PLAZA 5.0)

Identifier: 15.6.1.2.2.6
Parent bin: RNA biosynthesis > organelle machinery > RNA polymerase activities > plastid-encoded RNA polymerase (PEP) complex > essential co-factor components

Genes assigned to this bin (1):
- AagrBONN_evm.TU.Sc2ySwM_344.1247
